Siroheme biosynthesis in Malikia granosa

Class: Porphyrin-containing compound metabolism. Proteins placed by automatic annotation (unreviewed entries).

Other members. Genes: cobA (C6P64_07885, A0A2S9K4V9), cobA (C6P64_07690, A0A2S9K5W7)
